Tetrahydrofolate interconversion in Candidatus Doolittlea endobia

Class: One-carbon metabolism. Proteins placed by automatic annotation (unreviewed entries).

Member: glycine hydroxymethyltransferase (EC 2.1.2.1). Genes: glyA (MHIR_DE00168, A0A143WSC5)
  (6R)-5,10-methylene-5,6,7,8-tetrahydrofolate + glycine + H2O = (6S)-5,6,7,8-tetrahydrofolate + L-serine [RHEA:15481]
Member: methenyltetrahydrofolate cyclohydrolase (EC 3.5.4.9); methylenetetrahydrofolate dehydrogenase (NADP(+)) (EC 1.5.1.5). Genes: folD (MHIR_DE00617, A0A143WSY4)
  (6R)-5,10-methenyltetrahydrofolate + H2O = (6R)-10-formyltetrahydrofolate + H(+) [RHEA:23700]
  (6R)-5,10-methylene-5,6,7,8-tetrahydrofolate + NADP(+) = (6R)-5,10-methenyltetrahydrofolate + NADPH [RHEA:22812]
